Glutathione biosynthesis in Pseudomonas mangrovi

Class: Sulfur metabolism. Proteins placed by automatic annotation (unreviewed entries).

Sub-pathway: glutathione from L-cysteine and L-glutamate
Step 1 of 2: glutamate--cysteine ligase (EC 6.3.2.2). Genes: gshA (DBO85_07160, A0A2T5PBG0)
  L-cysteine + L-glutamate + ATP = gamma-L-glutamyl-L-cysteine + ADP + phosphate + H(+) [RHEA:13285]
Step 2 of 2: glutathione synthase (EC 6.3.2.3). Genes: gshB (DBO85_09360, A0A2T5P995)
  gamma-L-glutamyl-L-cysteine + glycine + ATP = glutathione + ADP + phosphate + H(+) [RHEA:13557]
